L-arginine biosynthesis in Saccharopolyspora elongata

Class: Amino-acid biosynthesis. Proteins placed by automatic annotation (unreviewed entries).

Sub-pathway: N(2)-acetyl-L-ornithine from L-glutamate
Step 1 of 4: amino-acid N-acetyltransferase (EC 2.3.1.1); glutamate N-acetyltransferase (EC 2.3.1.35). Genes: argJ (E1288_40270, A0A4R4Y405)
  L-glutamate + acetyl-CoA = N-acetyl-L-glutamate + CoA + H(+) [RHEA:24292]
  N(2)-acetyl-L-ornithine + L-glutamate = N-acetyl-L-glutamate + L-ornithine [RHEA:15349]
Step 2 of 4: acetylglutamate kinase (EC 2.7.2.8). Genes: argB (E1288_40275, A0A4R4Y0S8)
  N-acetyl-L-glutamate + ATP = N-acetyl-L-glutamyl 5-phosphate + ADP [RHEA:14629]
Step 3 of 4: N-acetyl-gamma-glutamyl-phosphate reductase (EC 1.2.1.38). Genes: argC (E1288_40260, A0A4R4Y1U7)
  N-acetyl-L-glutamate 5-semialdehyde + phosphate + NADP(+) = N-acetyl-L-glutamyl 5-phosphate + NADPH + H(+) [RHEA:21588]
Step 4 of 4: acetylornithine transaminase (EC 2.6.1.11). Genes: argD (E1288_40280, A0A4R4Y2E8)
  N(2)-acetyl-L-ornithine + 2-oxoglutarate = N-acetyl-L-glutamate 5-semialdehyde + L-glutamate [RHEA:18049]

Sub-pathway: carbamoyl phosphate from bicarbonate
Step 1 of 1: carbamoyl-phosphate synthase (glutamine-hydrolyzing) (EC 6.3.5.5). Genes: carA (E1288_38925, A0A4R4Y1W7)
  hydrogencarbonate + L-glutamine + 2 ATP + H2O = carbamoyl phosphate + L-glutamate + 2 ADP + phosphate + 2 H(+) [RHEA:18633]
  L-glutamine + H2O = L-glutamate + NH4(+) [RHEA:15889]
Step 1 of 1: carbamoyl-phosphate synthase (glutamine-hydrolyzing) (EC 6.3.5.5); carbamoyl-phosphate synthase (ammonia) (EC 6.3.4.16). Genes: carB (E1288_38930, A0A4R4Y5Q3)
  hydrogencarbonate + L-glutamine + 2 ATP + H2O = carbamoyl phosphate + L-glutamate + 2 ADP + phosphate + 2 H(+) [RHEA:18633]
  hydrogencarbonate + NH4(+) + 2 ATP = carbamoyl phosphate + 2 ADP + phosphate + 2 H(+) [RHEA:18029]

Sub-pathway: L-arginine from L-ornithine and carbamoyl phosphate
Step 2 of 3: argininosuccinate synthase (EC 6.3.4.5). Genes: argG (E1288_43780, A0A4V6PDI0)
  L-citrulline + L-aspartate + ATP = 2-(N(omega)-L-arginino)succinate + AMP + diphosphate + H(+) [RHEA:10932]
Step 3 of 3: argininosuccinate lyase (EC 4.3.2.1). Genes: argH (E1288_05170, A0A4R4ZFG2), argH (E1288_40295, A0A4V2YJ89)
  2-(N(omega)-L-arginino)succinate = fumarate + L-arginine [RHEA:24020]

Not placed at a step:
Other members. Genes: argR (E1288_40290, A0A4R4Y0W1), E1288_36350 (A0A4R4Y646)
